One subsystem of EMBL GEMs Thermoflexus hugenholtzii JAD2, a genome-scale metabolic model of Thermoflexus hugenholtzii JAD2: 3 reactions and 1 gene.
The model file names no subsystems; reactions are grouped by the subsystem or pathway that their identifiers have in BiGG, VMH, KEGG or MetaCyc, so a group may be only a fragment of its pathway.

reaction | equation | compartment | EC | gene rule | PMID
Dehydrogluconokinase | ATP + 2 H+ + 2-Dehydro-D-gluconate -> ADP + 6-Phospho-2-dehydro-D-gluconate | cytosol | 2.7.1.13 | - | -
Phosphogluconate 2 dehydrogenase | NADPH + 6-Phospho-2-dehydro-D-gluconate <-> 6-Phospho-D-gluconate + 2 H+ + NADP+ | cytosol | 1.1.1.43 | CFB18_RS04275 | -
GADktpp | FAD [cytosol] + D-Gluconate [periplasm] <-> FADH2 [cytosol] + 2-Dehydro-D-gluconate [periplasm] | several | 1.1.99.3 | - | -

Subsystem: Glycolysis